Clusters of the STRING functional association network
Organism: Neurospora crassa OR74A

Mixed, incl. Peroxin domain, and Serine-type endopeptidase inhibitor activity: NCU10651, NCU02997, NCU09623, NCU03502, NCU01581, NCU01464, NCU04622, NCU09929, NCU08472, NCU04373, NCU08788, NCU04427, NCU09518, NCU05955, NCU08065, NCU00687, NCU11292, pex31, pex24, NCU16368
Mixed, incl. Peroxin domain, and Serine-type endopeptidase inhibitor activity: NCU02997, NCU03502, NCU01581, NCU01464, NCU04622, NCU09929, NCU08472, NCU05955, NCU11292, pex31, pex24
Mixed, incl. Peroxin domain, and Serine-type endopeptidase inhibitor activity: NCU03502, NCU08472, NCU05955, NCU11292, pex31, pex24
Mixed, incl. Protein autoprocessing, and Chitin deacetylase activity: NCU10651, NCU09623, NCU04373, NCU08788, NCU09518, NCU08065, NCU16368
Mostly uncharacterized, incl. Annexin, and Thiaminase-2/PQQC: NCU04222, NCU01214, NCU01088, NCU05048, NCU07211, NCU00331, NCU04871, NCU08123, NCU06290, NCU09363, NCU02139, NCU03172, NCU08367, NCU02964, NCU04843
Mixed, incl. Thiaminase-2/PQQC, and Heterochromatin assembly by small RNA: NCU01214, NCU05048, NCU07211, NCU00331, NCU04871, NCU06290, NCU03172, NCU08367, NCU02964, NCU04843
Mixed, incl. Thiaminase-2/PQQC, and Heterochromatin assembly by small RNA: NCU07211, NCU06290, NCU08367, NCU02964, NCU04843
Mixed, incl. Annexin, and Maintenance of DNA methylation: NCU04222, NCU01088, NCU08123, NCU09363, NCU02139
Protein arginine N-methyltransferase, and Creatine metabolism: prm-3, NCU01114, ant-1, prm-1-2, pp-2
Mixed, incl. EXPERA domain, and ATPase family associated with various cellular activities (AAA): NCU09187, NCU05863, NCU07286, NCU09480, NCU08641, NCU16902
Mixed, incl. Glucan endo-1,3-beta-D-glucosidase activity, and Telomere cap complex: NCU04169, NCU00234, NCU07523, NCU07078, gh81-1, NCU07912, NCU08621, NCU17061, NCU03222, NCU07347
Mixed, incl. Glycosyl hydrolases family 17, and Glucan endo-1,3-beta-glucanase activity, C-3 substituted reducing group: NCU04169, NCU00234, NCU07523, gh81-1, NCU07347
Mostly uncharacterized, incl. Heme signaling, and Lysosomal transport: NCU10987, NCU01549, NCU03468, NCU01252, NCU00356, NCU08869, NCU05311, NCU07671, NCU07665, NCU08292, NCU07985, NCU08600, NCU09098
Mixed, incl. Heme signaling, and Nucleoside transport: NCU10987, NCU03468, NCU00356, NCU05311, NCU08292, NCU07985, NCU09098
Mixed, incl. Lysosomal transport, and MYND finger: NCU01549, NCU01252, NCU08869, NCU07671, NCU07665, NCU08600
Mixed, incl. Norepinephrine Neurotransmitter Release Cycle, and Carboxylesterase type B, active site: NCU10239, NCU10457, NCU01038, NCU01697, NCU09207, NCU04124, NCU03679, NCU08199, NCU04475, NCU06506, vad-1, NCU00292, NCU10036, NCU07415, NCU09656, NCU09403, NCU09575, NCU07089, NCU06573, NCU05304, NCU06399, NCU09600, NCU06834, NCU00993, ric8, NCU02130, NCU16676, NCU04994, NCU06363, NCU06999, NCU00761
Mixed, incl. Norepinephrine Neurotransmitter Release Cycle, and Regulation of ion transmembrane transport: NCU10239, NCU10457, NCU01038, NCU01697, NCU09207, NCU04124, NCU03679, NCU08199, NCU06506, vad-1, NCU10036, NCU07415, NCU09656, NCU09403, NCU07089, NCU05304, NCU06399, NCU09600, NCU06834, NCU00993, NCU02130, NCU16676, NCU04994, NCU06363, NCU06999
Mixed, incl. Norepinephrine Neurotransmitter Release Cycle, and Regulation of ion transmembrane transport: NCU10239, NCU10457, NCU01697, NCU09207, NCU04124, NCU03679, NCU06506, vad-1, NCU10036, NCU06399, NCU06834, NCU02130, NCU16676, NCU06363, NCU06999
Norepinephrine Neurotransmitter Release Cycle, and GRIP domain: NCU01697, NCU04124, vad-1, NCU10036, NCU16676, NCU06363
Regulation of ion transmembrane transport, and GRAM domain: NCU10457, NCU03679, NCU06399, NCU06834, NCU02130, NCU06999
Mixed, incl. Serine aminopeptidase, S33, and Oxygen oxidoreductase covalent FAD-binding site: NCU08199, NCU07415, NCU09403, NCU00993, NCU04994
Carboxylesterase type B, active site, and G-protein alpha-subunit binding: NCU04475, NCU00292, NCU09575, NCU06573, ric8, NCU00761
Mixed, incl. Tubular endosome, and Cell wall protein YJL171C/Tos1, N-terminal: NCU04506, NCU09171, NCU07037, NCU08105, NCU07500, NCU02731, NCU03205
Mixed, incl. TauD/TfdA-like domain, and Hexose transmembrane transport: NCU10512, NCU10610, cys-3, NCU08770, NCU07199, NCU07169, NCU07167, NCU09939, NCU09678, NCU01382, NCU01095, ars-1, NCU04555, NCU05018, NCU05063, NCU05134, rsk, NCU07748, NCU02196, NCU05767, NCU05764, NCU02363, NCU05888, NCU05886, NCU05884, NCU09800, NCU07960, NCU06964, NCU07840, NCU07610, NCU07609, NCU05713, NCU05712, NCU05711, NCU07820, NCU07819, NCU01849, NCU00733, xan-1, NCU03213, NCU12046, NCU16960, NCU03639, NCU01057
Mostly uncharacterized, incl. 2EXR domain, and LicD family: NCU10610, NCU08770, NCU09939, NCU01382, NCU04555, NCU05018, NCU05134, rsk, NCU05767, NCU05764, NCU02363, NCU07840, NCU07610, NCU05713, NCU05712, NCU05711, NCU01849, NCU00733, NCU03213, NCU16960, NCU03639
Mostly uncharacterized, incl. LicD family, and Cell fusion protein Dni1/Fig1: NCU10610, NCU08770, NCU01382, NCU04555, NCU05018, NCU05134, NCU05767, NCU05764, NCU02363, NCU07840, NCU07610, NCU01849, NCU00733, NCU03213, NCU16960, NCU03639
Mostly uncharacterized, incl. Cell fusion protein Dni1/Fig1, and Protein of unknown function DUF3433: NCU10610, NCU01382, NCU04555, NCU05018, NCU05134, NCU05767, NCU05764, NCU02363, NCU07840, NCU07610, NCU00733
Mixed, incl. Protein of unknown function DUF3433, and RTA-like protein: NCU01382, NCU05018, NCU05767, NCU05764, NCU02363
Mixed, incl. Cell fusion protein Dni1/Fig1, and Kinesins: NCU10610, NCU04555, NCU05134, NCU07840, NCU00733
Mixed, incl. Pseudouridine synthase activity, and Mitochondrial tRNA wobble uridine modification: NCU01651, NCU04149, NCU04081, NCU00136, NCU06428, NCU01404, NCU05302, NCU02123, NCU17060, NCU03846, NCU12112
Mixed, incl. LicD family, and Dioxygenase: NCU08770, NCU01849, NCU03213, NCU16960, NCU03639
Pseudouridine synthase activity, and Alpha/beta knot methyltransferases: NCU04081, NCU06428, NCU01404, NCU02123, NCU17060, NCU03846
Mixed, incl. TauD/TfdA-like domain, and Hexose transmembrane transport: NCU10512, cys-3, NCU07199, NCU07169, NCU07167, NCU09678, NCU01095, ars-1, NCU05063, NCU02196, NCU05888, NCU05886, NCU05884, NCU09800, NCU07960, NCU06964, NCU07609, NCU07820, NCU07819, xan-1, NCU12046, NCU01057
TauD/TfdA-like domain, and Sulfatase: cys-3, ars-1, NCU05063, NCU02196, NCU05888, NCU09800, NCU06964, NCU07819, xan-1, NCU12046, NCU01057
TauD/TfdA-like domain: NCU09800, NCU06964, NCU07819, xan-1, NCU01057
Ion channel regulatory protein UNC-93, and Gluconeogenesis: NCU10512, NCU09678, NCU01095, NCU05886, NCU05884, NCU07609, NCU07820
Mixed, incl. Glycosphingolipid biosynthetic process, and Negative regulation of cell cycle G1/S phase transition: NCU05115, NCU04103, NCU07761, NCU06899, NCU05294, NCU07703, pco-1, NCU08391, NCU05242, NCU16905, NCU02664, NCU16448
Mannosyl-inositol phosphorylceramide metabolic process, and Negative regulation of cell cycle G1/S phase transition: NCU07761, NCU07703, pco-1, NCU16905, NCU16448
Mostly uncharacterized, incl. Eisosome assembly, and Tetrapeptide transporter, OPT1/isp4: NCU10763, NCU11340, NCU05126, NCU04639, NCU04195, NCU01292, NCU01065, NCU03647, NCU00496, NCU04996, NCU04038, NCU07769, NCU08223, NCU04917, NCU08148, NCU06170, NCU06140, NCU06116, NCU05629, NCU07095, NCU07088, NCU04847, NCU04809, NCU05230, NCU07028, NCU06607, NCU06352, NCU07974, NCU08524, NCU07582, NCU01972, NCU00719, NCU07495, NCU02910, NCU02540, NCU02310, NCU02425, NCU17271, NCU03323
Mostly uncharacterized, incl. AAA ATPase domain, and Egh16-like virulence factor: NCU11340, NCU05126, NCU01292, NCU00496, NCU04996, NCU04038, NCU07769, NCU08223, NCU04917, NCU06170, NCU06140, NCU05629, NCU07095, NCU04847, NCU07974, NCU01972, NCU00719, NCU02910, NCU02310, NCU17271, NCU03323
